FMN biosynthesis in Vagococcus silagei

Class: Cofactor biosynthesis. Proteins placed by automatic annotation (unreviewed entries).

Sub-pathway: FMN from riboflavin (ATP route)
Step 1 of 1: riboflavin kinase (EC 2.7.1.26); FAD synthase (EC 2.7.7.2). Genes: ribF (ESZ54_01280, A0A4S3B862)
  riboflavin + ATP = FMN + ADP + H(+) [RHEA:14357]
  FMN + ATP + H(+) = FAD + diphosphate [RHEA:17237]
